Organism: Thauera MZ1T, genome GCF_000021765.1 (Betaproteobacteria); 7 of 7 orthologous groups of one pathway present.

- SsuD, Pyrimidine monooxygenase RutA (COG2141; EC 1.14.99.46): TMZ1T_RS12210 (WP_231570756.1, 338 aa)
- PncA, Ureidoacrylate amidohydrolase (COG1335; EC 3.5.1.110): TMZ1T_RS08200 (WP_004305930.1, 180 aa), TMZ1T_RS19120 (WP_012586243.1, 200 aa)
- RidA, Enamine deaminase RidA (COG0251; EC 3.5.99.10): TMZ1T_RS03360 (WP_012584587.1, 116 aa), TMZ1T_RS04005 (WP_004326450.1, 126 aa), TMZ1T_RS14840 (WP_004265912.1, 132 aa), TMZ1T_RS15015 (WP_012585822.1, 131 aa)
- NfnB, Malonic semialdehyde reductase (COG0778; EC 1.1.1.298): TMZ1T_RS05560 (WP_012584882.1, 269 aa), TMZ1T_RS05670 (WP_012584901.1, 273 aa), TMZ1T_RS07315 (WP_012585044.1, 368 aa)
- YdfG, 3-hydroxy acid dehydrogenase (COG4221; 1.1.1.298;EC 1.1.1.381): TMZ1T_RS03055 (WP_004302354.1, 248 aa)
- RutF, NADH-flavin reductase (COG1853; EC 1.5.1.42): TMZ1T_RS02130 (WP_004323949.1, 166 aa), TMZ1T_RS06505 (WP_004309126.1, 192 aa)
- UraA, Xanthine/uracil permease (COG2233): TMZ1T_RS02250 (WP_012584459.1, 549 aa), TMZ1T_RS03265 (WP_004305179.1, 415 aa), TMZ1T_RS06405 (WP_012584956.1, 499 aa), TMZ1T_RS06575 (WP_012584975.1, 466 aa)

Pathway or system: Pyrimidine degradation.
